Tryptophan metabolism in Klebsiella oxytoca ERR2221348
Subsystem of AGORA2 Klebsiella oxytoca ERR2221348, a genome-scale metabolic model of Klebsiella oxytoca ERR2221348, version 2.01. It holds 10 reactions and 14 genes.
Reactions are grouped by the subsystem they have in other AGORA2 strains.

- 2 Acetyl-CoA ⇌ Acetoacetyl-CoA + CoA in the cytoplasm. Acetyl Coenzyme A C-Acetyltransferase (EC 2.3.1.9), encoded by ERR2221348.contigs.RAST.CDS.1018 or ERR2221348.contigs.RAST.CDS.5260 or ERR2221348.contigs.RAST.CDS.1124 or ERR2221348.contigs.RAST.CDS.5412 or ERR2221348.contigs.RAST.CDS.1124 or ERR2221348.contigs.RAST.CDS.4566 or ERR2221348.contigs.RAST.CDS.5412 or ERR2221348.contigs.RAST.CDS.1018 or ERR2221348.contigs.RAST.CDS.4066 or ERR2221348.contigs.RAST.CDS.5260.
- chorismate + L-glutamine → anthranilate + L-glutamate + H+ + Pyruvate in the cytoplasm. anthranilate synthase (EC 4.1.3.27), encoded by ERR2221348.contigs.RAST.CDS.2735 and ERR2221348.contigs.RAST.CDS.2734.
- anthranilate + 5-Phospho-alpha-D-ribose 1-diphosphate → Diphosphate + N-(5-Phospho-D-ribosyl)anthranilate in the cytoplasm. anthranilate phosphoribosyltransferase (EC 2.4.2.18), encoded by ERR2221348.contigs.RAST.CDS.2734.
- N-(5-Phospho-D-ribosyl)anthranilate ⇌ 1-(2-Carboxyphenylamino)-1-deoxy-D-ribulose 5-phosphate in the cytoplasm. phosphoribosylanthranilate isomerase (EC 5.3.1.24), encoded by ERR2221348.contigs.RAST.CDS.2733.
- 1-(2-Carboxyphenylamino)-1-deoxy-D-ribulose 5-phosphate + H+ → C-(3-Indolyl)-glycerol 3-phosphate + CO2 + H2O in the cytoplasm. indole-3-glycerol-phosphate synthase (EC 4.1.1.48), encoded by ERR2221348.contigs.RAST.CDS.2733.
- C-(3-Indolyl)-glycerol 3-phosphate + L-serine → Glyceraldehyde 3-phosphate + H2O + L-tryptophan in the cytoplasm. tryptophan synthase (indoleglycerol phosphate) (EC 4.2.1.20), encoded by (ERR2221348.contigs.RAST.CDS.4279 or ERR2221348.contigs.RAST.CDS.2731) and (ERR2221348.contigs.RAST.CDS.2732 or ERR2221348.contigs.RAST.CDS.4280).
- C-(3-Indolyl)-glycerol 3-phosphate ⇌ Glyceraldehyde 3-phosphate + Indole in the cytoplasm. (1S,2R)-1-C-(indol-3-yl)glycerol 3-phosphate (EC 4.2.1.20), encoded by (ERR2221348.contigs.RAST.CDS.2731 or ERR2221348.contigs.RAST.CDS.4279) and (ERR2221348.contigs.RAST.CDS.4280 or ERR2221348.contigs.RAST.CDS.2732).
- Indole + L-serine → H2O + L-tryptophan in the cytoplasm. tryptophan synthase (indole) (EC 4.2.1.122, 4.2.1.20), encoded by (ERR2221348.contigs.RAST.CDS.2732 or ERR2221348.contigs.RAST.CDS.4280) and (ERR2221348.contigs.RAST.CDS.4279 or ERR2221348.contigs.RAST.CDS.2731).
- H2O + L-tryptophan → Indole + Ammonium + Pyruvate in the cytoplasm. Tryptophanase (L-tryptophan) irreversible, encoded by ERR2221348.contigs.RAST.CDS.1315.
- chorismate + Ammonium → anthranilate + H2O + H+ + Pyruvate in the cytoplasm. anthranilate synthase 2 (EC 4.1.3.27), encoded by ERR2221348.contigs.RAST.CDS.2734 and ERR2221348.contigs.RAST.CDS.2735.

Genes: ERR2221348.contigs.RAST.CDS.1018, ERR2221348.contigs.RAST.CDS.5260, ERR2221348.contigs.RAST.CDS.1124, ERR2221348.contigs.RAST.CDS.5412, ERR2221348.contigs.RAST.CDS.4566, ERR2221348.contigs.RAST.CDS.4066, ERR2221348.contigs.RAST.CDS.2734, ERR2221348.contigs.RAST.CDS.2735, ERR2221348.contigs.RAST.CDS.2733, ERR2221348.contigs.RAST.CDS.1315, ERR2221348.contigs.RAST.CDS.4279, ERR2221348.contigs.RAST.CDS.2731, ERR2221348.contigs.RAST.CDS.2732, ERR2221348.contigs.RAST.CDS.4280